Vesicle trafficking > post-Golgi trafficking > clathrin coated vesicle (CCV) machinery
Gossypium hirsutum, MapMan bin assignment (PLAZA 5.0)

Identifier: 22.3.1
Parent bin: Vesicle trafficking > post-Golgi trafficking
Child terms with annotated genes: Vesicle trafficking > post-Golgi trafficking > clathrin coated vesicle (CCV) machinery > clathrin triskelion structure (18); Vesicle trafficking > post-Golgi trafficking > clathrin coated vesicle (CCV) machinery > AP-1 trans-Golgi network cargo adaptor complex (20); Vesicle trafficking > post-Golgi trafficking > clathrin coated vesicle (CCV) machinery > AP-2 cargo adaptor complex (14); Vesicle trafficking > post-Golgi trafficking > clathrin coated vesicle (CCV) machinery > AP-3 cargo adaptor complex (12); Vesicle trafficking > post-Golgi trafficking > clathrin coated vesicle (CCV) machinery > AP-4 vacuole cargo adaptor complex (14); Vesicle trafficking > post-Golgi trafficking > clathrin coated vesicle (CCV) machinery > AP-5 cargo adaptor complex (8); Vesicle trafficking > post-Golgi trafficking > clathrin coated vesicle (CCV) machinery > TPLATE cargo co-adaptor complex (34); Vesicle trafficking > post-Golgi trafficking > clathrin coated vesicle (CCV) machinery > CCV accessory factor activities (54); Vesicle trafficking > post-Golgi trafficking > clathrin coated vesicle (CCV) machinery > CCV plasma membrane detachment (4)

Vesicle trafficking > post-Golgi trafficking > clathrin coated vesicle (CCV) machinery > clathrin triskelion structure (18):
Gohir.D04G067300, Gohir.D06G211001, Gohir.A05G330700, Gohir.D10G024700, Gohir.D02G180700, Gohir.A13G086200, Gohir.A10G239800, Gohir.A06G210000, Gohir.A10G024000, Gohir.A06G162600, Gohir.D06G168100, Gohir.A03G157500, Gohir.A05G329200, Gohir.D13G015800, Gohir.A13G014600, Gohir.D13G099100, Gohir.D04G068800, Gohir.D10G251700

Vesicle trafficking > post-Golgi trafficking > clathrin coated vesicle (CCV) machinery > AP-1 trans-Golgi network cargo adaptor complex (20):
- Gohir.D12G050500
- Gohir.D02G159900
- Gohir.D02G192400
- Gohir.A08G184000
- Gohir.A12G052100
- Gohir.A12G012100
- Gohir.A03G019300
- Gohir.D04G150900
- Gohir.D12G149100
- Gohir.D03G149700
- Gohir.D01G132800
- Gohir.D08G202500
- Gohir.D12G012500
- Gohir.A04G110600
- Gohir.A03G169200
- Gohir.A03G136700
- Gohir.A12G144500
- Gohir.A03G141000
- Gohir.A01G141400
- Gohir.D02G163900

Vesicle trafficking > post-Golgi trafficking > clathrin coated vesicle (CCV) machinery > AP-2 cargo adaptor complex (14):
Gohir.A08G003300, Gohir.A03G019300, Gohir.A06G004400, Gohir.A09G092000, Gohir.D06G000200, Gohir.A08G184000, Gohir.A11G030200, Gohir.D11G028800, Gohir.D03G149700, Gohir.D08G202500, Gohir.D09G091900, Gohir.D03G170600, Gohir.A03G001700, Gohir.D08G013700

Vesicle trafficking > post-Golgi trafficking > clathrin coated vesicle (CCV) machinery > AP-3 cargo adaptor complex (12):
Gohir.A05G301800, Gohir.D06G106900, Gohir.A02G165400, Gohir.A05G349133, Gohir.A12G064766, Gohir.D12G064800, Gohir.D12G267400, Gohir.D05G301500, Gohir.D13G183100, Gohir.A12G266900, Gohir.D02G169500, Gohir.A13G176600

Vesicle trafficking > post-Golgi trafficking > clathrin coated vesicle (CCV) machinery > AP-4 vacuole cargo adaptor complex (14):
Gohir.A05G027200, Gohir.A05G220200, Gohir.A06G032608, Gohir.A08G148700, Gohir.A08G251000, Gohir.A12G201100, Gohir.A13G194600, Gohir.D05G029100, Gohir.D05G222800, Gohir.D06G031900, Gohir.D08G169800, Gohir.D08G272500, Gohir.D12G203900, Gohir.D13G200300

Vesicle trafficking > post-Golgi trafficking > clathrin coated vesicle (CCV) machinery > AP-5 cargo adaptor complex (8):
- Gohir.A01G076501
- Gohir.A04G020300
- Gohir.A04G143200
- Gohir.A09G231700
- Gohir.D01G064000
- Gohir.D04G186500
- Gohir.D05G366200
- Gohir.D09G232800

Vesicle trafficking > post-Golgi trafficking > clathrin coated vesicle (CCV) machinery > TPLATE cargo co-adaptor complex (34):
- Gohir.D01G156500
- Gohir.D07G032500
- Gohir.A07G037000
- Gohir.A08G082000
- Gohir.A10G074700
- Gohir.D07G041200
- Gohir.A01G103800
- Gohir.D08G026400
- Gohir.D09G035000
- Gohir.A08G016300
- Gohir.D05G057400
- Gohir.A02G178450
- Gohir.A07G171600
- Gohir.D07G161600
- Gohir.D08G091400
- Gohir.A13G076901
- Gohir.D11G197100
- Gohir.A05G000200
- Gohir.A05G053600
- Gohir.D13G076450
- Gohir.A08G084500
- Gohir.D05G000400
- Gohir.D01G089100
- Gohir.D06G099800
- Gohir.A08G023424
- Gohir.A09G034100
- Gohir.D08G026350
- Gohir.A06G098210
- Gohir.A07G028400
- Gohir.D08G094100
- Gohir.D07G178300
- Gohir.A12G070200
- Gohir.D12G088600
- Gohir.D10G076700

Vesicle trafficking > post-Golgi trafficking > clathrin coated vesicle (CCV) machinery > CCV accessory factor activities (54):
Gohir.1Z050099, Gohir.A01G011100, Gohir.A01G117000, Gohir.A01G143000, Gohir.A02G109900, Gohir.A02G119100, Gohir.A02G166900, Gohir.A03G113266, Gohir.A03G119000, Gohir.A04G142100, Gohir.A04G143700, Gohir.A05G002400, Gohir.A05G128000, Gohir.A05G146400, Gohir.A05G195900, Gohir.A05G309300, Gohir.A06G008800, Gohir.A06G011400, Gohir.A06G188875, Gohir.A07G082200, Gohir.A07G162300, Gohir.A07G194800, Gohir.A11G145800, Gohir.A11G153000, Gohir.A12G013650,
Gohir.A13G065400, Gohir.D01G011500, Gohir.D01G105500, Gohir.D01G134900, Gohir.D02G137600, Gohir.D02G142300, Gohir.D03G013100, Gohir.D03G059900, Gohir.D03G069300, Gohir.D04G186800, Gohir.D04G188000, Gohir.D05G003000, Gohir.D05G132500, Gohir.D05G148800, Gohir.D05G199000, Gohir.D05G308866, Gohir.D05G310100, Gohir.D06G004400, Gohir.D06G008800, Gohir.D06G197450, Gohir.D06G203700, Gohir.D07G088700, Gohir.D07G168800, Gohir.D07G201200, Gohir.D11G151800,
Gohir.D11G159800, Gohir.D11G189600, Gohir.D12G014400, Gohir.D13G056300

Vesicle trafficking > post-Golgi trafficking > clathrin coated vesicle (CCV) machinery > CCV plasma membrane detachment (4):
Gohir.A10G003500, Gohir.D10G003500, Gohir.D08G250800, Gohir.A08G230400
